One subsystem of AGORA2 Propionibacterium acidipropionici ATCC 4875, a genome-scale metabolic model of Propionibacterium acidipropionici ATCC 4875, version 2.01: 15 reactions and 21 genes.
Reactions are grouped by the subsystem they have in other AGORA2 strains.

reaction | equation | compartment | EC | gene rule | PMID
Fucokinase | ATP + L-fucose -> ADP + L-Fucose 1-phosphate + H+ | cytoplasm | 2.7.1.52 | g.25121.CDS.127 | -
Hexokinase (D-Mannose:ATP) | ATP + D-Mannose -> ADP + H+ + D-Mannose 6-phosphate | cytoplasm | 2.7.1.1, 2.7.1.7 | - | -
Mannose-6-Phosphate Isomerase | D-Mannose 6-phosphate <-> D-Fructose 6-phosphate | cytoplasm | 5.3.1.8 | g.25121.CDS.966 or g.25121.CDS.422 | -
mannitol-1-phosphate 5-dehydrogenase | D-Mannitol 1-phosphate + NAD+ <-> D-Fructose 6-phosphate + H+ + NADH | cytoplasm | 1.1.1.17 | - | -
mannose-1-phosphate guanylyltransferase | GTP + H+ + D-Mannose 1-phosphate -> GDP-alpha-D-mannose(2-) + Diphosphate | cytoplasm | 2.7.7.13 | g.25121.CDS.2150 or g.25121.CDS.2150 | -
Alpha-galactosidase (EC 3.2.1.22) | H2O + mannotriose (beta-1,4) <-> D-Galactose + Melibiose | cytoplasm | 3.2.1.22 | g.25121.CDS.3373 or g.25121.CDS.461 or g.25121.CDS.177 or g.25121.CDS.283 | -
L-rhamnose isomerase | L-Rhamnose <-> L-Rhamnulose | cytoplasm | 5.3.1.14 | g.25121.CDS.278 or g.25121.CDS.278 | -
rhamnulokinase | ATP + L-Rhamnulose -> ADP + H+ + L-Rhamnulose 1-phosphate | cytoplasm | 2.7.1.5 | g.25121.CDS.973 | -
Rhamnulose-1-phosphate aldolase | L-Rhamnulose 1-phosphate <-> Dihydroxyacetone phosphate + (S)-lactaldehyde | cytoplasm | 4.1.2.19 | - | -
D-Fructose 1-Phosphate D-Glyceraldehyde-3-Phosphate-Lyase | D-Fructose 1-phosphate <-> Dihydroxyacetone phosphate + D-Glyceraldehyde | cytoplasm | 4.1.2.13 | g.25121.CDS.504 or g.25121.CDS.447 | -
Triokinase | ATP + D-Glyceraldehyde -> ADP + Glyceraldehyde 3-phosphate + H+ | cytoplasm | 2.7.1.28 | g.25121.CDS.3197 | -
D-Sorbitol Dehydrogenase (D-Fructose Producing) | NAD+ + D-glucitol -> D-Fructose + H+ + NADH | cytoplasm | 1.1.1.14, 1.1.1.15 | g.25121.CDS.884 or g.25121.CDS.1108 or g.25121.CDS.2227 | -
Hexokinase (D-Fructose:ATP) | ATP + D-Fructose -> ADP + D-Fructose 6-phosphate + H+ | cytoplasm | 2.7.1.1, 2.7.1.4 | g.25121.CDS.3061 | -
Ketohexokinase | ATP + D-Fructose -> ADP + D-Fructose 1-phosphate + H+ | cytoplasm | 2.7.1.3 | g.25121.CDS.2481 or g.25121.CDS.2597 | -
xylose isomerase | D-glucose <-> D-Fructose | cytoplasm | 5.3.1.5 | g.25121.CDS.753 or g.25121.CDS.550 | -

Subsystem: Fructose and mannose metabolism